Pathway: Hormone signaling - Cryptococcus depauperatus
KEGG pathway cdep04081
Organism: Cryptococcus depauperatus (Eukaryotes > Fungi > Basidiomycetes > Tremellomycetes)
Projected from a reference pathway through KEGG orthologs, so not all of it need apply to this organism.
Class: Environmental Information Processing > Signaling molecules and interaction

Interactions and regulation (reference wiring, genes placed by orthology):
3',5'-Cyclic AMP activates L203_100038/L203_103645.
L203_100263 activates L203_101501.

Genes:
L203_100038 (91084254): (RefSeq) uncharacterized protein [K04345; EC 2.7.11.11]
L203_103645 (91087855): (RefSeq) uncharacterized protein [K04345; EC 2.7.11.11]
L203_101501 (91085714): (RefSeq) GTP-binding protein RhoA [K04513]
L203_100263 (91084479): guanine nucleotide-binding protein G(I)/G(S)/G(T) subunit beta-1 [K04536]
L203_102906 (91087117): guanine nucleotide-binding protein G(i) subunit alpha [K04630]
L203_103434 (91087645): guanine nucleotide-binding protein G(i) subunit alpha [K04630]
L203_102298 (91086510): adiponectin receptor [K07297]
L203_102354 (91086566): adiponectin receptor [K07297]
L203_105714 (91089923): solute carrier family 40 (iron-regulated transporter), member 1 [K14685]
